One subsystem of EMBL GEMs Alloactinosynnema album CPCC 201030, a genome-scale metabolic model of Alloactinosynnema album CPCC 201030: 3 reactions and 4 genes.
The model file names no subsystems; reactions are grouped by the subsystem or pathway that their identifiers have in BiGG, VMH, KEGG or MetaCyc, so a group may be only a fragment of its pathway.

reaction | equation | compartment | EC | gene rule | PMID
Adenylate kinase (Inorganic triphosphate) | AMP + Inorganic triphosphate <-> ADP + Diphosphate | cytosol | 2.7.4.3 | WP_091382615.1 | -
CTP synthase  NH3 | ATP + Ammonium + UTP -> ADP + CTP + 2 H+ + Phosphate | cytosol | 6.3.4.2 | WP_091367990.1 or WP_091377132.1 | -
5-Methylcytosine aminohydrolase | H+ + H2O + 5-Methylcytosine <-> Ammonium + Thymine | cytosol | 3.5.4.1 | WP_091380607.1 | -

Genes: WP_091382615.1, WP_091367990.1, WP_091377132.1, WP_091380607.1

Subsystem: Nucleotide Metabolism